# Q6AT83
Organism: Oryza sativa Japonica Group

Ligands in cell-cell communication lists:
Os01g0860500: listed by PlantPhoneDB; from orthologs
Os03g0151800: listed by PlantPhoneDB; from orthologs
Os03g0610650 (Serpin-ZXA): listed by PlantPhoneDB; from orthologs
Os03g0610800 (Serpin-ZXB): listed by PlantPhoneDB; from orthologs
Os04g0560400 (Putative alpha-L-fucosidase 1): listed by PlantPhoneDB; from orthologs
Os05g0517500: listed by PlantPhoneDB; from orthologs
Os05g0539400 (Beta-galactosidase 8): listed by PlantPhoneDB; from orthologs
Os07g0679300: listed by PlantPhoneDB; from orthologs
Os10g0493600 (Alpha-galactosidase): listed by PlantPhoneDB; from orthologs
Q84ZH2: listed by PlantPhoneDB; from orthologs
Q9FWV8: listed by PlantPhoneDB; from orthologs